Phosphate and sulfur in Planktomarina temperata RCA23
Subsystem of EMBL GEMs Planktomarina temperata RCA23, a genome-scale metabolic model of Planktomarina temperata RCA23. It holds 3 reactions and 1 gene.
The model file names no subsystems; reactions are grouped by the subsystem or pathway that their identifiers have in BiGG, VMH, KEGG or MetaCyc, so a group may be only a fragment of its pathway.

1. FmnRD dependent monooxygenase  methanesulfonate
   Methanesulfonate + O2 + Flavin mononucleotide reduced → Formaldehyde + FMN + H+ + H2O + Sulfite  (cytosol)
   Genes: WP_044049939.1

2. FMN dependent monooxygenase  hexanesulfonate
   O2 + Flavin mononucleotide reduced + Hexanesulfonate → FMN + H+ + H2O + Sulfite + Hexanal  (cytosol)
   Genes: WP_044049939.1

3. FMN dependent monooxygenase  taurine
   O2 + Taurine + Flavin mononucleotide reduced → FMN + H+ + H2O + Sulfite + Aminoacetaldehyde  (cytosol)
   Genes: WP_044049939.1